Sec pathway in Caldimonas brevitalea DSM 7029

Genome GCF_001017435.1 (Betaproteobacteria); 8 of 9 orthologous groups present.

- SecA, Preprotein translocase subunit SecA (COG0653): AAW51_RS17010 (WP_047195553.1, 666 aa)
- SecB, Preprotein translocase subunit SecB (COG1952): AAW51_RS05435 (WP_047193789.1, 158 aa)
- SecE, Preprotein translocase subunit SecE (COG0690): AAW51_RS24530 (WP_047196730.1, 126 aa)
- SecG, Protein translocase subunit SecG (COG1314): AAW51_RS08675 (WP_047194286.1, 141 aa)
- SecY, Preprotein translocase subunit SecY (COG0201): AAW51_RS24350 (WP_047196695.1, 436 aa)
- Srp, Signal recognition particle GTPase Srp/Ffh (COG0541): AAW51_RS05210 (WP_047193748.1, 454 aa)
- FtsY, Signal recognition particle GTPase FtsY (COG0552): AAW51_RS05200 (WP_083438091.1, 453 aa)
- YidC, Membrane protein insertase Oxa1/YidC/SpoIIIJ (COG0706): AAW51_RS27665 (WP_047197193.1, 564 aa)
Not found in this genome: Oxa1 (COG1422)
